Pathway: Selenocompound metabolism - Candidatus Symbiobacter mobilis
KEGG pathway cbx00450
Organism: Candidatus Symbiobacter mobilis (Prokaryotes > Bacteria > Betaproteobacteria > Symbiobacter)
The steps and any description are KEGG's general ones. This genome's genes are matched to them by orthology.
Class: Metabolism > Metabolism of other amino acids

Reactions
- Hydrogen selenide => Selenophosphoric acid. ATP + Hydrogen selenide + H2O <=> AMP + Selenophosphoric acid + Orthophosphate (R03595, EC 2.7.9.3). Catalysed by selenide, water dikinase: selD (Cenrod_2297).
- L-Selenocystathionine => Selenohomocysteine. L-Selenocystathionine + H2O <=> Selenohomocysteine + Ammonia + Pyruvate (R04941, EC 4.4.1.13). Catalysed by cysteine-S-conjugate beta-lyase: metC (Cenrod_1994).
- Selenohomocysteine => L-Selenomethionine. Selenohomocysteine + 5-Methyltetrahydropteroyltri-L-glutamate <=> L-Selenomethionine + Tetrahydropteroyltri-L-glutamate (R09365, EC 2.1.1.13). Catalysed by 5-methyltetrahydrofolate--homocysteine methyltransferase: Cenrod_2368, Cenrod_2596.
- L-Selenomethionine => Selenomethionyl-tRNA(Met). ATP + L-Selenomethionine + tRNA(Met) <=> AMP + Diphosphate + Selenomethionyl-tRNA(Met) (R04773, EC 6.1.1.10). Catalysed by methionyl-tRNA synthetase: metG (Cenrod_1627).
- Selenite => Hydrogen selenide. Hydrogen selenide + 3 NADP+ + 3 H2O <=> Selenite + 3 NADPH + 5 H+ (R03596, EC 1.8.1.9). Catalysed by thioredoxin reductase (NADPH): trxB (Cenrod_0092).
- Methylselenic acid => Methaneselenol. 2 NADPH + 2 H+ + Methylselenic acid <=> 2 NADP+ + 2 H2O + Methaneselenol (R09372, EC 1.8.1.9). Catalysed by thioredoxin reductase (NADPH): trxB.
